MapMan bin: Protein modification > lipidation
Species: Erigeron canadensis
Database: MapMan bin assignment (PLAZA 5.0)
Identifier: 18.3
Parent bin: Protein modification
Child terms with annotated genes: Protein modification > lipidation > N-terminal myristoylation (1); Protein modification > lipidation > Cys-linked prenylation (4); Protein modification > lipidation > Cys-linked S-acylation (3); Protein modification > lipidation > glycophosphatidylinositol (GPI) anchor addition (22)

Protein modification > lipidation > N-terminal myristoylation (1):
- ECA236G2346

Protein modification > lipidation > Cys-linked prenylation (4):
ECA233G5655, ECA238G0092, ECA238G2197, ECA248G0233

Protein modification > lipidation > Cys-linked S-acylation (3):
ECA236G0452 ECA236G2038 ECA240G2533

Protein modification > lipidation > glycophosphatidylinositol (GPI) anchor addition (22):
ECA240G3011, ECA233G0879, ECA233G6037, ECA232G1242, ECA240G3480, ECA234G1894, ECA240G2496, ECA247G0750, ECA236G3170, ECA234G1071, ECA248G2407, ECA248G3328, ECA246G3700, ECA236G0910, ECA240G3323, ECA238G2846, ECA240G3021, ECA246G2761, ECA248G3543, ECA232G4560, ECA236G4835, ECA238G0198
